External stimuli response > symbiont > common symbiotic signalling pathway (CSSP) > CCaMK-IPD3 kinase complex
Oryza sativa Japonica Group, MapMan bin assignment (MapMan store resource 541)

Identifier: 26.10.1.5
Parent bin: External stimuli response > symbiont > common symbiotic signalling pathway (CSSP)
Child terms with annotated genes: External stimuli response > symbiont > common symbiotic signalling pathway (CSSP) > CCaMK-IPD3 kinase complex > component CCaMK (1); External stimuli response > symbiont > common symbiotic signalling pathway (CSSP) > CCaMK-IPD3 kinase complex > component IPD3/CYCLOPS (1)

External stimuli response > symbiont > common symbiotic signalling pathway (CSSP) > CCaMK-IPD3 kinase complex > component CCaMK (1):
LOC4339160

External stimuli response > symbiont > common symbiotic signalling pathway (CSSP) > CCaMK-IPD3 kinase complex > component IPD3/CYCLOPS (1):
- LOC4339924 (Protein CYCLOPS)
